Synthesis of ceramides and 1-deoxyceramides
Rattus norvegicus pathway, WikiPathways WP5194
This pathway was inferred from Homo sapiens pathway WP5194.gpml (WP5194_r134708) with a 96.0% conversion rate.
Classified as: ceramide signaling pathway; lacto-series glycosphingolipid metabolic pathway; animal cell; sphingolipid biosynthetic pathway

Synthesis of ceramides and 1-deoxyceramides from serine and alanine, respectively, including the synthesis of complex glycosphingolipids in humans. Multiple complex sphingolipid synthesis reactions were added to improve pathway versatility. 1-Deoxyceramide synthesis shows many similarities with ceramide synthesis but has much less documentation, hence this comprehensive figure.

Interactions (the order is not curated; it follows the arrows of the diagram):
1. Alanine => 1-Deoxy-3-ketosphinganine (catalysed by Sptlc1; bound by Palmitoyl-CoA)
2. 1-Deoxy-3-ketosphinganine => 1-deoxysphinganine (catalysed by Kdsr)
3. 1-deoxysphinganine => 1-Deoxydihydroceramide (catalysed by (Cers4, Cers1, Cers2, Cers3, Cers5, Cers6, [Serine metabolism]))
4. 1-Deoxydihydroceramide => 1-deoxysphinganine (catalysed by Asah1)
5. 1-Deoxydihydroceramide => 1-Deoxyceramide (catalysed by Des)
6. 1-Deoxyceramide => 1-Deoxysphingosine (catalysed by (Cers4, Cers1, Cers2, Cers3, Cers5, Cers6))
7. 1-Deoxysphingosine => 1-Deoxyceramide (catalysed by Asah1)
8. Serine => 3-Ketosphinganine (catalysed by Sptlc1; bound by Palmitoyl-CoA)
9. 3-Ketosphinganine => Sphinganine (catalysed by Kdsr)
10. Sphinganine => Dihydroceramide (catalysed by (Cers4, Cers1, Cers2, Cers3, Cers5, Cers6, [Serine metabolism]))
11. Dihydroceramide => Sphinganine (catalysed by Asah1)
12. Dihydroceramide => Ceramide (catalysed by Des)
13. Ceramide => Glucosylceramide (catalysed by Ugcg)
14. Ceramide => Sphingomyelin (catalysed by (Sgms2, Sgms1))
15. Ceramide => 1-O-acyl-ceramide (catalysed by Dgat1)
16. Ceramide => Sphingosine (catalysed by (Cers4, Cers1, Cers2, Cers3, Cers5, Cers6))
17. Ceramide => CerP(d18:1/16:0) (catalysed by Cerk)
18. Ceramide => Galactosylceramide (catalysed by Ugt8)
19. Glucosylceramide => Lactosylceramide (catalysed by B4galt1)
20. Lactosylceramide => Lc3Cer (catalysed by B3gnt5)
21. Lactosylceramide => Isogloboside iGb3Cer (catalysed by A3galt2)
22. Lactosylceramide => GA2 (catalysed by B4galnt1)
23. Lactosylceramide => Globoside Gb3Cer (catalysed by A4galt)
24. Sphingosine => Ceramide (catalysed by Asah1)
25. Sphingosine => Sphingosine-1-phosphate (catalysed by S1P)
26. Sphingosine-1-phosphate => Sphingosine (catalysed by Sphk1)
27. Sphingosine-1-phosphate cleaves Phosphoethanolamine (catalysed by S1P lyase; this step cleaves Hexadecenal)
28. Galactosylceramide cleaves Sulphatide (this step cleaves Ganglioside GM4)

Also drawn, without a connecting line: Cers1; Cers2; Cers3; Cers5; Cers4; Cers6; Sgms1; Sgms2

Genes and proteins (22): Cers4, Ugt8, Ugcg, B3gnt5, Kdsr, Sptlc1, Dgat1, B4galnt1, Cerk, Asah1, A4galt, Cers1, A3galt2, Sgms2, Cers2, Sphk1, Sgms1, Cers3, Des, B4galt1, Cers5, Cers6

Metabolites: Alanine, Ceramide, Sphingosine-1-phosphate, 3-Ketosphinganine, Hexadecenal, Serine, Lc3Cer, 1-O-acyl-ceramide, Phosphoethanolamine, GA2, CerP(d18:1/16:0), Ganglioside GM4, Sulphatide, Sphinganine, Sphingosine, Dihydroceramide, Galactosylceramide, Lactosylceramide, Globoside Gb3Cer, S1P, Sphingomyelin, Palmitoyl-CoA, Glucosylceramide, Isogloboside iGb3Cer, 1-Deoxyceramide, 1-Deoxy-3-ketosphinganine, 1-deoxysphinganine, 1-Deoxysphingosine, 1-Deoxydihydroceramide

Linked pathways: Sphingolipid metabolism overview; Sphingolipid pathway; Serine metabolism
Notes on components:
- Dgat1: Uncertain, source material did not specify what protein isoform is responsible for this reaction.
Literature for components:
- Ugt8: PMID 29602400
- GA2: PMID 29602400
- CerP(d18:1/16:0): PMID 29602400
- Kdsr: PMID 33630410
- Sptlc1: PMID 33630410
- Dgat1: PMID 29602400
- Cerk: PMID 29602400
- Asah1: PMID 33630410
- S1P: PMID 33630410
- Des: PMID 33630410
- 1-Deoxyceramide: PMID 33630410
- 1-Deoxy-3-ketosphinganine: PMID 33630410
- 1-Deoxysphingosine: PMID 33630410
- 1-Deoxydihydroceramide: PMID 33630410
- B4galt1: PMID 33673027
References:
- Chatterjee S et al. (2021) Convergence: Lactosylceramide-Centric Signaling Pathways Induce Inflammation, Oxidative Stress, and Other Phenotypic Outcomes. Int J Mol Sci. PMID 33673027
- Sen P et al. (2021) 1-Deoxyceramides - Key players in lipotoxicity and progression to type 2 diabetes? Acta Physiol (Oxf). PMID 33630410
- Shayman JA . PMID 29602400